phenolic malonylglucosides biosynthesis

Organism: Arabidopsis halleri
Source: AhalleriCyc enzyme list, placed on PMN pathways by enzyme name (computationally predicted pathway/genome database)

Reactions in order:
1. 2-naphthol + UDP-α-D-glucose => 2-naphthol glucoside + UDP + H+ (EC 2.4.1.35; RXN-12696)
   no enzyme is linked to this step in the database
2. 2-naphthol glucoside + malonyl-CoA => 2-naphthol 6'-O-malonylglucoside + coenzyme A (EC 2.3.1; RXN-12695)
   enzyme: 2-naphthol glucoside glucoside 6'-O malonyltransferase, encoded by Ah2G28860, Ah7G38710, Ah7G38730, Ah1U00380
3. 1-naphthol + UDP-α-D-glucose => 1-naphthol glucoside + UDP + H+ (EC 2.4.1.35; RXN-12698)
   no enzyme is linked to this step in the database
4. 1-naphthol glucoside + malonyl-CoA => 1-naphthol 6'-O-malonylglucoside + coenzyme A (EC 2.3.1; RXN-12697)
   enzyme: 1-naphthol glucoside glucoside 6'-O malonyltransferase, encoded by Ah2G28860, Ah7G38710, Ah7G38730, Ah1U00380
5. 4-methylumbelliferyl glucoside + malonyl-CoA => 4-methylumbelliferone 6'-O-malonylglucoside + coenzyme A (EC 2.3.1; RXN-12699)
   enzyme: 4-methylumbelliferyl glucoside 6'-O malonyltransferase, encoded by Ah2G28860, Ah7G38710, Ah7G38730, Ah1U00380

Genes (4): Ah2G28860, Ah7G38710, Ah7G38730, Ah1U00380

Identifier: PWY-6930
Pathway class: Aromatic Compound Biosynthesis; Metabolic Clusters
Evidence in the reference record: experimental
References: PMID 15860007, 20626660

Summary (from the reference record of this pathway):
General Background Plants must confront many different dangerous xenobiotic compounds in their environments. Often, plant enzymes modify these compounds to change their reactivity and/or subcellular localization in order to render them less toxic [PMID 20626660]. Glycosylation, glutathione conjugation, sulfonylation, and other modifications have been observed in many plant species and their role in detoxification has been compared to xenobiotic modifications that take place in the liver [PMID 7894495]. Sometimes, multiple modifications may be introduced sequentially, such as the glycosylation followed by malonylation depicted in this pathway [PMID 6303788, 1832837, 20626660, 11598135]. About This Pathway Naphthols are phenolic xenobiotic compounds that may be encountered in the soil by plants. Studies on tobacco cultured cells indicate that naphthols are harmful. Not surprisingly, tobacco, as well as several other plant species, including Arabidopsis thaliana, Medicago truncatula, and Oryza sativa (rice) modify naphthols forming compounds such as 2-naphthol 6'-O-malonylglucoside [PMID 15860007, 20626660]. In this pathway, glucosyl moieties are first introduced by glucosyltransferases. When plants are grown in liquid media, glucosylated naphthols are excreted into the solution by some plant species, including Arabidopsis and tobacco [PMID 20626660]. However, malonyltransferases, such as two enzymes identified in Arabidopsis (PMaT1 and PMaT2) and one in tobacco can further modify the glucosylated naphthols to produce malonylated glucosides. In contrast to the glucosides, these doubly modified compounds appear to be retained within plants, presumably within the vacuole [PMID 20626660]. The compounds present in this pathway represent a subset of the products that can be formed by PMaT1 and PMaT2 in vitro. Further work will be required to understand the biologically relevant substrates of these enzymes and to gain a better understanding of how both glycosylation and subsequent malonylation of compounds contribute to plant defense against both xenobiotics and endogenously produced harmful compounds [PMID 20626660].
